EDIL3
Organism: Macaca mulatta

Receptors in cell-cell communication lists:
- ITGAL: listed by ConnectomeDB2025; inferred from the human pair; PMID 19008446
- ITGAV: listed by ConnectomeDB2025; inferred from the human pair; PMID 10196194, 28846069
- ITGB2: listed by ConnectomeDB2025; inferred from the human pair; PMID 22447028
- ITGB3: listed by ConnectomeDB2025; inferred from the human pair; PMID 10196194, 28846069